Organism: Saccharospirillum mangrovi HK-33, genome GCF_003367315.1 (Gammaproteobacteria); 2 of 4 orthologous groups of one pathway present.

- FhaC, Two-partner (type Vb) secretion system  protein, HlyB/FhaC/ShlB/HecB family (COG2831): DW349_RS14595 (WP_162824649.1, 562 aa)
- TamB, Autotransporter translocation and assembly protein TamB (COG2911): DW349_RS15830 (WP_108124153.1, 1561 aa)
Not found in this genome: Hia (COG5295), EstA (COG5571)

Pathway or system: Type V secretion system.
